# Protein translocation > chloroplast > inner envelope TIC translocation system > AAA-ATPase motor complex > FtsH12-FtsHi subcomplex > component *(FtsHi4)

Organism: Solanum tuberosum
Source: MapMan bin assignment (Mercator4 v7, UniTato)

Genes assigned to this bin (1):
- Soltu.DM.04G025260

Identifier: 23.1.3.4.1.4
Parent bin: Protein translocation > chloroplast > inner envelope TIC translocation system > AAA-ATPase motor complex > FtsH12-FtsHi subcomplex
